One subsystem of Cryptococcus neoformans var. grubii H99 (sysyboom/iCNG99), a genome-scale metabolic model of Cryptococcus neoformans: 14 reactions and 7 genes.

1. rxn07678, EC 1.3.3.6
   OPC8-CoA + H+ + FAD => trans-2-Enoyl-OPC8-CoA + FADH2  (cytoplasm)
   Genes: CNAG_07747
   Note: homology;annotation

2. rxn07677, EC 6.2.1.-
   CoA + ATP + 8-[(1S,2S)-3-Oxo-2-{(Z)-pent-2-enyl}cyclopentyl]octanoate => OPC8-CoA + H+ + Diphosphate + AMP  (peroxisome)
   Genes: CNAG_06433

3. 3-hexenol:NAD+ oxidoreductase, EC 1.1.1.1
   NADH + H+ + 3-Hexenal => NAD+ + 3-Hexenol  (cytoplasm)
   Genes: CNAG_06168

4. (9S,13S)-10,11-dihydro-12-oxo-15-phytoenoate:NADP+ 4-oxidoreductasee, EC 1.3.1.42
   NADPH + H+ + 12-OPDA => NADP+ + 8-[(1S,2S)-3-Oxo-2-{(Z)-pent-2-enyl}cyclopentyl]octanoate  (cytoplasm)
   Genes: CNAG_04313 or CNAG_05444

5. rxn07681, EC 2.3.1.16
   CoA + 3-Oxo-OPC8-CoA => OPC6-CoA + Acetyl-CoA  (cytoplasm)
   Genes: CNAG_00490
   Note: homology;annotation

6. rxn07682, EC 1.3.3.6
   OPC6-CoA + H+ + FAD => trans-2-Enoyl-OPC6-CoA + FADH2  (cytoplasm)
   Genes: CNAG_07747
   Note: homology;annotation

7. rxn07685, EC 2.3.1.16
   CoA + 3-Oxo-OPC6-CoA => OPC4-CoA + Acetyl-CoA  (cytoplasm)
   Genes: CNAG_00490
   Note: homology;annotation

8. rxn07686, EC 1.3.3.6
   OPC4-CoA + H+ + FAD => trans-2-Enoyl-OPC4-CoA + FADH2  (cytoplasm)
   Genes: CNAG_07747
   Note: homology;annotation

9. rxn07689, EC 2.3.1.16
   CoA + 3-Oxo-OPC4-CoA => Acetyl-CoA + (+)-7-Isojasmonic acid CoA  (cytoplasm)
   Genes: CNAG_00490
   Note: homology;annotation

10. rxn07681, EC 2.3.1.16
   CoA + 3-Oxo-OPC8-CoA => OPC6-CoA + Acetyl-CoA  (mitochondria)
   Genes: CNAG_00490
   Note: homology;annotation

11. rxn07685, EC 2.3.1.16
   CoA + 3-Oxo-OPC6-CoA => OPC4-CoA + Acetyl-CoA  (mitochondria)
   Genes: CNAG_00490
   Note: homology;annotation

12. rxn07689, EC 2.3.1.16
   CoA + 3-Oxo-OPC4-CoA => Acetyl-CoA + (+)-7-Isojasmonic acid CoA  (mitochondria)
   Genes: CNAG_00490
   Note: homology;annotation

13. R12140_c
   H2O + (9Z,15Z)-(13S)-12,13-Epoxyoctadeca-9,11,15-trienoic acid => 9-Hydroxy-12-oxo-10(E),15(Z)-octadecadienoic acid  (cytoplasm)
   Note: homology;merlin

14. R12141_c, EC 1.3.1.-
   NADPH + H+ + 9-Hydroxy-12-oxo-10(E),15(Z)-octadecadienoic acid => NADP+ + 9-Hydroxy-12-oxo-15(Z)-octadecenoic acid  (cytoplasm)
   Genes: CNAG_02933

Subsystem: alpha-Linolenic acid metabolism